# Valine, leucine and isoleucine degradation - Streptomyces sirii
KEGG pathway ssir00280
Organism: Streptomyces sirii (Prokaryotes > Bacteria > Actinomycetota > Streptomyces)
The steps and any description are KEGG's general ones. This genome's genes are matched to them by orthology.
Only part of this genome's gene assignments is listed here.
Class: Metabolism > Amino acid metabolism

[Propanoyl-CoA metabolism, propanoyl-CoA => succinyl-CoA (module M00741, partly present)]
Step 1: Propanoyl-CoA => (S)-Methylmalonyl-CoA. ATP + Propanoyl-CoA + HCO3- <=> ADP + Orthophosphate + (S)-Methylmalonyl-CoA (R01859, EC 6.4.1.3). Catalysed by acyl-CoA carboxylase epsilon subunit: WAB15_26090.
Step 2: (S)-Methylmalonyl-CoA <=> (R)-Methylmalonyl-CoA. (R)-Methylmalonyl-CoA <=> (S)-Methylmalonyl-CoA (R02765, EC 5.1.99.1). Catalysed by methylmalonyl-CoA/ethylmalonyl-CoA epimerase: mce (WAB15_28025).
Step 3: (R)-Methylmalonyl-CoA <=> Succinyl-CoA (R00833, EC 5.4.99.2). Catalysed by methylmalonyl-CoA mutase: scpA (WAB15_33305), mutA (WAB15_33310); methylmalonyl-CoA mutase, N-terminal domain: WAB15_25760.

[Further reactions]
* 4-Methyl-2-oxopentanoate + Thiamin diphosphate => 3-Methyl-1-hydroxybutyl-ThPP. 4-Methyl-2-oxopentanoate + Thiamin diphosphate <=> 3-Methyl-1-hydroxybutyl-ThPP + CO2 (R07601, EC 1.2.4.4). Catalysed by 2-oxoisovalerate dehydrogenase E1 component subunit alpha: pdhA (WAB15_20710), pdhA (WAB15_20840).
* 3-Methyl-1-hydroxybutyl-ThPP + Enzyme N6-(lipoyl)lysine <=> [Dihydrolipoyllysine-residue (2-methylpropanoyl)transferase] S-(3-methylbutanoyl)dihydrolipoyllysine + Thiamin diphosphate (R07602, EC 1.2.4.4). Catalysed by 2-oxoisovalerate dehydrogenase E1 component subunit alpha: pdhA.
* Enzyme N6-(dihydrolipoyl)lysine => Enzyme N6-(lipoyl)lysine. Enzyme N6-(dihydrolipoyl)lysine + NAD+ <=> Enzyme N6-(lipoyl)lysine + NADH + H+ (R07618, EC 1.8.1.4). Catalysed by dihydrolipoyl dehydrogenase: lpdA (WAB15_12225), lpdA (WAB15_31555), lpdA (WAB15_32825).
* 3-Methylbutanoyl-CoA => 3-Methylcrotonyl-CoA. 3-Methylbutanoyl-CoA + FAD <=> 3-Methylcrotonyl-CoA + FADH2 (R04095, EC 1.3.8.7). Catalysed by acyl-CoA dehydrogenase: WAB15_01725, WAB15_04515, WAB15_35455.
* 3-Methyl-2-oxobutanoic acid + Thiamin diphosphate => 2-Methyl-1-hydroxypropyl-ThPP. 3-Methyl-2-oxobutanoic acid + Thiamin diphosphate <=> 2-Methyl-1-hydroxypropyl-ThPP + CO2 (R07599, EC 1.2.4.4). Catalysed by 2-oxoisovalerate dehydrogenase E1 component subunit alpha: pdhA.
* 2-Methyl-1-hydroxypropyl-ThPP + Enzyme N6-(lipoyl)lysine <=> [Dihydrolipoyllysine-residue (2-methylpropanoyl)transferase] S-(2-methylpropanoyl)dihydrolipoyllysine + Thiamin diphosphate (R07600, EC 1.2.4.4). Catalysed by 2-oxoisovalerate dehydrogenase E1 component subunit alpha: pdhA.
* (S)-3-Methyl-2-oxopentanoic acid + Thiamin diphosphate => 2-Methyl-1-hydroxybutyl-ThPP. (S)-3-Methyl-2-oxopentanoic acid + Thiamin diphosphate <=> 2-Methyl-1-hydroxybutyl-ThPP + CO2 (R07603, EC 1.2.4.4). Catalysed by 2-oxoisovalerate dehydrogenase E1 component subunit alpha: pdhA.
* Enzyme N6-(lipoyl)lysine + 2-Methyl-1-hydroxybutyl-ThPP => [Dihydrolipoyllysine-residue (2-methylpropanoyl)transferase] S-(2-methylbutanoyl)dihydrolipoyllysine + Thiamin diphosphate. 2-Methyl-1-hydroxybutyl-ThPP + Enzyme N6-(lipoyl)lysine <=> [Dihydrolipoyllysine-residue (2-methylpropanoyl)transferase] S-(2-methylbutanoyl)dihydrolipoyllysine + Thiamin diphosphate (R07604, EC 1.2.4.4). Catalysed by 2-oxoisovalerate dehydrogenase E1 component subunit alpha: pdhA.
* (S)-2-Methylbutanoyl-CoA => 2-Methylbut-2-enoyl-CoA. (S)-2-Methylbutanoyl-CoA + Acceptor <=> 2-Methylbut-2-enoyl-CoA + Reduced acceptor (R03172, EC 1.3.8.7). Catalysed by acyl-CoA dehydrogenase: WAB15_01725, WAB15_04515, WAB15_35455.
* 2-Methylpropanoyl-CoA => 2-Methylprop-2-enoyl-CoA. 2-Methylpropanoyl-CoA + Acceptor <=> 2-Methylprop-2-enoyl-CoA + Reduced acceptor (R02661, EC 1.3.8.7). Catalysed by acyl-CoA dehydrogenase: WAB15_01725, WAB15_04515, WAB15_35455.
* (S)-Methylmalonate semialdehyde => Methylmalonate. (S)-Methylmalonate semialdehyde + NAD+ + H2O <=> Methylmalonate + NADH + H+ (R03869, EC 1.2.1.3). Catalysed by aldehyde dehydrogenase (NAD+): WAB15_13045, WAB15_23375, WAB15_25950.
* L-3-Aminoisobutanoate <=> (S)-Methylmalonate semialdehyde. L-3-Aminoisobutanoate + 2-Oxoglutarate <=> (S)-Methylmalonate semialdehyde + L-Glutamate (R04188, EC 2.6.1.22). Catalysed by 4-aminobutyrate aminotransferase / (S)-3-amino-2-methylpropionate transaminase / 5-aminovalerate transaminase: gabT (WAB15_29415).
